One subsystem of model_violacein_o2 (27410/group-assignment-2021-group_1_vibrio_natriegens_2021), a genome-scale metabolic model of Vibrio natriegens NBRC 15636 = ATCC 14048 = DSM 759: 5 reactions and 6 genes.
The model file names no subsystems; reactions are grouped by the subsystem or pathway that their identifiers have in BiGG, VMH, KEGG or MetaCyc, so a group may be only a fragment of its pathway.

1. Betaine-aldehyde dehydrogenase, EC 1.2.1.8
   Betaine aldehyde + H2O + NAD+ -> Glycine betaine + 2 H+ + NADH  (cytosol)
   Genes: WP_020333793.1 or WP_020335441.1

2. Betaine-homocysteine S-methyltransferase, EC 2.1.1.5
   Glycine betaine + L-Homocysteine -> L-Methionine + N,N-Dimethylglycine  (cytosol)

3. DMGDH
   FAD + H2O + N,N-Dimethylglycine <-> FADH2 + Formaldehyde + Sarcosine  (cytosol)

4. Glycine-cleavage complex, EC 1.4.4.2
   Glycine + H+ + Lipoylprotein -> CO2 + S Aminomethyldihydrolipoylprotein  (cytosol)
   Genes: WP_020336079.1

5. 2-Oxobutanoate dehydrogenase, cytosolic
   2-Oxobutanoate + CoA + NAD+ -> CO2 + NADH + Propanoyl-CoA  (cytosol)
   Genes: WP_014234327.1 and WP_020334965.1 and WP_020334966.1

Subsystem: Glycine, serine and threonine metabolism